# Glycerophospholipid metabolism - Alteromonas macleodii English Channel 673
KEGG pathway amg00564
Organism: Alteromonas macleodii English Channel 673 (Prokaryotes > Bacteria > other Gammaproteobacteria > Alteromonas)
Projected from a reference pathway through KEGG orthologs, so not all of it need apply to this organism.
Class: Metabolism > Lipid metabolism

## Phosphatidylethanolamine (PE) biosynthesis, PA => PS => PE (module M00093, complete in this genome)
Step 1: Phosphatidate => CDP-diacylglycerol. CTP + Phosphatidate <=> Diphosphate + CDP-diacylglycerol (R01799, EC 2.7.7.41). Catalysed by phosphatidate cytidylyltransferase: AMEC673_04585.
Step 2: CDP-diacylglycerol => Phosphatidylserine. CDP-diacylglycerol + L-Serine <=> CMP + Phosphatidylserine (R01800, EC 2.7.8.8). Catalysed by CDP-diacylglycerol---serine O-phosphatidyltransferase: AMEC673_12580.
Step 3: Phosphatidylserine => Phosphatidylethanolamine. Phosphatidylserine <=> Phosphatidylethanolamine + CO2 (R02055, EC 4.1.1.65). Catalysed by phosphatidylserine decarboxylase: psd (AMEC673_02000).

## Further reactions
Phosphatidylcholine => Phosphatidate. Phosphatidylcholine + H2O <=> Phosphatidate + Choline (R01310, EC 3.1.4.4). Catalysed by phospholipase D1/2: AMEC673_16005.
1,2-Diacyl-sn-glycerol => Phosphatidate. ATP + 1,2-Diacyl-sn-glycerol <=> ADP + Phosphatidate (R02240, EC 2.7.1.107). Catalysed by diacylglycerol kinase (ATP): AMEC673_03835, AMEC673_10025; diacylglycerol kinase (ATP): AMEC673_09030.
Phosphatidylcholine => 1-Acyl-sn-glycero-3-phosphocholine. Phosphatidylcholine + H2O <=> 1-Acyl-sn-glycero-3-phosphocholine + Fatty acid (R01315, EC 3.1.1.4). Catalysed by phospholipase A1/A2: AMEC673_13075; TAG lipase / steryl ester hydrolase / phospholipase A2 / LPA acyltransferase: AMEC673_12220.
Phosphatidylcholine => 2-Acyl-sn-glycero-3-phosphocholine. Phosphatidylcholine + H2O <=> 2-Acyl-sn-glycero-3-phosphocholine + Fatty acid (R01316, EC 3.1.1.32). Catalysed by phospholipase A1/A2: AMEC673_13075.
sn-Glycero-3-phosphocholine => sn-Glycerol 3-phosphate + Choline. sn-Glycero-3-phosphocholine + H2O <=> Choline + sn-Glycerol 3-phosphate (R01030, EC 3.1.4.46). Catalysed by glycerophosphoryl diester phosphodiesterase: AMEC673_01990, AMEC673_05675.
sn-Glycerol 3-phosphate <=> Glycerone phosphate. sn-Glycerol 3-phosphate + NAD+ <=> Glycerone phosphate + NADH + H+ (R00842, EC 1.1.1.94). Catalysed by glycerol-3-phosphate dehydrogenase (NAD(P)+): AMEC673_01955.
1-Acyl-sn-glycerol 3-phosphate => Phosphatidate. Phosphatidate + CoA <=> 1-Acyl-sn-glycerol 3-phosphate + Acyl-CoA (R02241, EC 2.3.1.51). Catalysed by 1-acyl-sn-glycerol-3-phosphate acyltransferase: AMEC673_15345; TAG lipase / steryl ester hydrolase / phospholipase A2 / LPA acyltransferase: AMEC673_12220.
sn-Glycerol 3-phosphate <=> Glycerone phosphate. sn-Glycerol 3-phosphate + NADP+ <=> Glycerone phosphate + NADPH + H+ (R00844, EC 1.1.1.94). Catalysed by glycerol-3-phosphate dehydrogenase (NAD(P)+): AMEC673_01955.
sn-Glycerol 3-phosphate <=> Glycerone phosphate. sn-Glycerol 3-phosphate + FAD <=> Glycerone phosphate + FADH2 (R00848, EC 1.1.5.3). Catalysed by glycerol-3-phosphate dehydrogenase: glpD (AMEC673_00995).
sn-Glycerol 3-phosphate => 1-Acyl-sn-glycerol 3-phosphate. sn-Glycerol 3-phosphate + Acyl-CoA <=> 1-Acyl-sn-glycerol 3-phosphate + CoA (R00851, EC 2.3.1.15). Catalysed by glycerol-3-phosphate O-acyltransferase: AMEC673_19245.
sn-Glycerol 3-phosphate => 1-Acyl-sn-glycerol 3-phosphate. Acyl phosphate + sn-Glycerol 3-phosphate <=> 1-Acyl-sn-glycerol 3-phosphate + Orthophosphate (R12241, EC 2.3.1.275). Catalysed by acyl phosphate:glycerol-3-phosphate acyltransferase: AMEC673_03185.
Phosphatidylserine => 2-Acyl-sn-glycero-3-phosphoserine. Phosphatidylserine + H2O <=> 2-Acyl-sn-glycero-3-phosphoserine + Fatty acid (R04034, EC 3.1.1.32). Catalysed by phospholipase A1/A2: AMEC673_13075.
Phosphatidylethanolamine => Phosphatidate. Phosphatidylethanolamine + H2O <=> Ethanolamine + Phosphatidate (R02051, EC 3.1.4.4). Catalysed by phospholipase D1/2: AMEC673_16005.
Phosphatidylethanolamine => 1-Acyl-sn-glycero-3-phosphoethanolamine. Phosphatidylethanolamine + H2O <=> 1-Acyl-sn-glycero-3-phosphoethanolamine + Fatty acid (R02053, EC 3.1.1.4). Catalysed by phospholipase A1/A2: AMEC673_13075; TAG lipase / steryl ester hydrolase / phospholipase A2 / LPA acyltransferase: AMEC673_12220.
sn-Glycero-3-phosphoethanolamine => Ethanolamine + sn-Glycerol 3-phosphate. sn-Glycero-3-phosphoethanolamine + H2O <=> Ethanolamine + sn-Glycerol 3-phosphate (R01470, EC 3.1.4.46). Catalysed by glycerophosphoryl diester phosphodiesterase: AMEC673_01990, AMEC673_05675.
Phosphatidylethanolamine => 2-Acyl-sn-glycero-3-phosphoethanolamine. Phosphatidylethanolamine + H2O <=> 2-Acyl-sn-glycero-3-phosphoethanolamine + Fatty acid (R02054, EC 3.1.1.32). Catalysed by phospholipase A1/A2: AMEC673_13075.
CDP-diacylglycerol => Phosphatidylglycerophosphate. CDP-diacylglycerol + sn-Glycerol 3-phosphate <=> CMP + Phosphatidylglycerophosphate (R01801, EC 2.7.8.5). Catalysed by CDP-diacylglycerol---glycerol-3-phosphate 3-phosphatidyltransferase: AMEC673_10240.
Phosphatidylglycerophosphate => Phosphatidylglycerol. Phosphatidylglycerophosphate + H2O <=> Phosphatidylglycerol + Orthophosphate (R02029, EC 3.1.3.27). Catalysed by phosphatidylglycerophosphatase A: AMEC673_12715.

## Other genes on the map
AMEC673_01925: lysophospholipase L2 [K01048; EC 3.1.1.5]

## Compounds on the reference map, across all species
Acyl-CoA; L-Serine; Acetaldehyde; sn-Glycerol 3-phosphate; Glycerone phosphate; Choline; Phosphatidylcholine; Ethanolamine; CDP-diacylglycerol; CDP-choline; Phosphatidylglycerol; Ethanolamine phosphate; Phosphatidylethanolamine; Phosphatidate; CDP-glycerol; CDP-ethanolamine; Choline phosphate; sn-Glycerol 1-phosphate; 1,2-Diacyl-sn-glycerol; sn-Glycero-3-phosphocholine; 1-Acyl-sn-glycerol 3-phosphate; 1-Phosphatidyl-D-myo-inositol; N-Methylethanolamine phosphate; sn-Glycero-3-phosphoethanolamine; Phosphatidyl-N-methylethanolamine; Acetylcholine; Phosphatidylserine; Acylglycerone phosphate; 1-Acylglycerophosphoinositol; L-Serine-phosphoethanolamine; Phosphatidylglycerophosphate; 2-Acyl-sn-glycerol 3-phosphate; 1-Acyl-sn-glycero-3-phosphocholine; 2-Acyl-sn-glycero-3-phosphocholine; Phosphatidyl-N-dimethylethanolamine; 1-Acyl-sn-glycero-3-phosphoethanolamine; 3-(O-Geranylgeranyl)-sn-glycerol 1-phosphate; 2,3-Bis-(O-geranylgeranyl)-sn-glycerol 1-phosphate; 2-Acyl-sn-glycero-3-phosphoethanolamine; 2-Acyl-sn-glycero-3-phosphoserine; Aminoacyl-phosphatidylglycerol; Cardiolipin; Triethanolamine; Diethanolamine; Phosphodimethylethanolamine; CDP-2,3-bis-(O-geranylgeranyl)-sn-glycerol; 1-Acyl-sn-glycero-3-phosphoserine; 1-Acyl-sn-glycero-3-phosphoglycerol; Monolysocardiolipin; Diacylglycerylhomoserine; Diacylglyceryl-N,N,N-trimethylhomoserine; 2,3-Bis-(O-geranylgeranyl)-sn-glycero-1-phospho-L-serine; 2,3-Bis-(O-phytanyl)-sn-glycerol 1-phosphate; Heptaprenylglyceryl phosphate; Heptaprenylglycerol; Diacetylheptaprenylglycerol

## Modules complete in this genome
Phosphatidylethanolamine (PE) biosynthesis, PA => PS => PE (M00093)

## Related pathways
Glycolysis / Gluconeogenesis; Glycine, serine and threonine metabolism; Glycerolipid metabolism; Inositol phosphate metabolism; Ether lipid metabolism; Pyruvate metabolism
